MapMan bin: External stimuli response > symbiont > symbiosis signalling pathway > CCaMK-IPD3 kinase complex
Species: Oryza alta
Database: MapMan bin assignment (PLAZA 5.0)
Identifier: 26.10.1.5
Parent bin: External stimuli response > symbiont > symbiosis signalling pathway
Child terms with annotated genes: External stimuli response > symbiont > symbiosis signalling pathway > CCaMK-IPD3 kinase complex > component CCaMK (2); External stimuli response > symbiont > symbiosis signalling pathway > CCaMK-IPD3 kinase complex > component IPD3/CYCLOPS (2)

External stimuli response > symbiont > symbiosis signalling pathway > CCaMK-IPD3 kinase complex > component CCaMK (2):
- GWHGAZTO035486
- GWHGAZTO084395

External stimuli response > symbiont > symbiosis signalling pathway > CCaMK-IPD3 kinase complex > component IPD3/CYCLOPS (2):
- GWHGAZTO036664
- GWHGAZTO085562
